243061.5 (emmamglass/ProbioticsAndWomensHealth): genome-scale metabolic model of Mycobacterium sherrisii
File 243061.5.sbml in the GitHub repository emmamglass/ProbioticsAndWomensHealth.

The model has 1571 reactions, 1691 metabolites and 2027 genes. Metabolites by compartment: cytosol 1646, extracellular 45.
The model file names no subsystems; reactions are grouped by the subsystem or pathway that their identifiers have in BiGG, VMH, KEGG or MetaCyc, so a group may be only a fragment of its pathway.

Subsystems (reactions, genes):
- Reactions with no subsystem: 113, 229
- Purine metabolism: 82, 129
- Porphyrin and chlorophyll metabolism: 50, 64
- Pyrimidine metabolism: 47, 67
- Exchange and demand reactions: 46, 0
- Fatty acid biosynthesis: 44, 110
- Transport: 38, 0
- Arginine and proline metabolism: 37, 62
- Tyrosine metabolism: 34, 30
- Glycine, serine and threonine metabolism: 32, 63
- Phenylalanine metabolism: 30, 106
- Metabolism of xenobiotics by cytochrome P450: 30, 19
- Glycolysis / Gluconeogenesis: 28, 90
- Cysteine and methionine metabolism: 28, 36
- Ubiquinone and other terpenoid-quinone biosynthesis: 25, 62
- Nicotinate and nicotinamide metabolism: 23, 36
- Alanine, aspartate and glutamate metabolism: 23, 42
- Glycerophospholipid metabolism: 23, 24
- Valine, leucine and isoleucine degradation: 21, 123
- Pentose phosphate pathway: 21, 35
- Fatty acid elongation: 19, 71
- Benzoate degradation: 19, 65
- Glyoxylate and dicarboxylate metabolism: 18, 58
- Terpenoid backbone biosynthesis: 18, 13
- Tryptophan metabolism: 17, 43
- Phenylalanine, tyrosine and tryptophan biosynthesis: 17, 30
- Valine, leucine and isoleucine biosynthesis: 17, 18
- Steroid hormone biosynthesis: 17, 17
- Histidine metabolism: 16, 36
- Methane metabolism: 16, 45
- Pyruvate metabolism: 16, 44
- Starch and sucrose metabolism: 15, 32
- Fructose and mannose metabolism: 15, 24
- One carbon pool by folate: 14, 14
- Chlorocyclohexane and chlorobenzene degradation: 14, 27
- Folate biosynthesis: 14, 17
- Citrate cycle (TCA cycle): 13, 25
- Amino sugar and nucleotide sugar metabolism: 13, 16
- Pantothenate and CoA biosynthesis: 13, 24
- Glutathione metabolism: 13, 16
- Aminobenzoate degradation: 13, 23
- Fatty Acid Degradation: 12, 141
- Steroid biosynthesis: 12, 3
- Carotenoid biosynthesis: 11, 8
- Drug metabolism - cytochrome P450: 11, 21
- Drug metabolism - other enzymes: 11, 12
- Lysine biosynthesis: 11, 25
- Riboflavin metabolism: 11, 10
- Chloroalkane and chloroalkene degradation: 10, 41
- Limonene and pinene degradation: 10, 80
- Sulfur metabolism: 10, 35
- Vitamin B6 metabolism: 10, 9
- Biosynthesis of 12-, 14- and 16-membered macrolides: 10, 8
- Butanoate metabolism: 10, 20
- Glycerolipid metabolism: 9, 50
- Pentose and glucuronate interconversions: 9, 22
- beta-Alanine metabolism: 8, 92
- Geraniol degradation: 8, 53
- Fluorobenzoate degradation: 8, 16
- Galactose metabolism: 8, 19
- Selenocompound metabolism: 8, 30
- Streptomycin biosynthesis: 8, 13
- Peptidoglycan biosynthesis: 8, 11
- Thiamine metabolism: 8, 11
- Steroid degradation: 7, 29
- Caprolactam degradation: 7, 39
- Toluene degradation: 7, 21
- Taurine and hypotaurine metabolism: 7, 9
- Nitrogen metabolism: 7, 28
- Propanoate metabolism: 7, 11
- Styrene degradation: 7, 16
- Xylene degradation: 7, 6
- Lysine degradation: 6, 14
- Biotin metabolism: 6, 11
- Lipopolysaccharide biosynthesis: 6, 6
- Arachidonic acid metabolism: 6, 2
- Monoterpenoid biosynthesis: 6, 14
- Cyanoamino acid metabolism: 6, 11
- Glucosinolate biosynthesis: 6, 2
- Biosynthesis of type II polyketide products: 6, 5
- alpha-Linolenic acid metabolism: 6, 10
- Primary bile acid biosynthesis: 5, 9
- Biosynthesis of unsaturated fatty acids: 5, 50
- Naphthalene degradation: 5, 17
- Carbon fixation in photosynthetic organisms: 5, 11
- C5-Branched dibasic acid metabolism: 5, 13
- Synthesis and degradation of ketone bodies: 5, 13
- Sesquiterpenoid and triterpenoid biosynthesis: 5, 1
- D-Arginine and D-ornithine metabolism: 4, 10
- Carbon fixation pathways in prokaryotes: 4, 10
- Penicillin and cephalosporin biosynthesis: 4, 6
- Nitrotoluene degradation: 4, 3
- Tetracycline biosynthesis: 4, 6
- fatty acid beta-oxidation II (peroxisome): 3, 47
- Retinol metabolism: 3, 20
- Biosynthesis of ansamycins: 3, 8
- Phosphonate and phosphinate metabolism: 3, 3
- Ascorbate and aldarate metabolism: 3, 13
- Polycyclic aromatic hydrocarbon degradation: 3, 3
- D-Alanine metabolism: 3, 5
- D-Glutamine and D-glutamate metabolism: 3, 5
- phytyl diphosphate biosynthesis: 3, 1
- Inositol phosphate metabolism: 3, 4
- Ether lipid metabolism: 3, 3
- molybdenum cofactor biosynthesis: 2, 10
- Sphingolipid metabolism: 2, 7
- Butirosin and neomycin biosynthesis: 2, 3
- Phenylpropanoid biosynthesis: 2, 9
- Aminoacyl-tRNA biosynthesis: 2, 7
- flaviolin dimer and mompain biosynthesis: 2, 1
- Bisphenol degradation: 2, 3
- Puromycin biosynthesis: 2, 2
- Polyketide sugar unit biosynthesis: 2, 1
- capsaicin biosynthesis: 2, 0
- unsaturated, even numbered fatty acid beta-oxidation: 1, 37
- pyruvate fermentation to acetate and lactate I: 1, 16
- superpathway of cytosolic glycolysis (plants), pyruvate dehydrogenase and TCA cycle: 1, 11
- methanol oxidation to carbon dioxide: 1, 3
- N-Glycan biosynthesis: 1, 5
- Novobiocin biosynthesis: 1, 1
- nylon-6 oligomer degradation: 1, 1
- Tropane, piperidine and pyridine alkaloid biosynthesis: 1, 3
- cyanate degradation: 1, 5
- beta-alanine biosynthesis II: 1, 4
- acetyl-CoA fermentation to butanoate II: 1, 2
- superpathway of seleno-compound metabolism: 1, 3
- 4-hydroxyphenylacetate degradation: 1, 1
- Biosynthesis of siderophore group nonribosomal peptides: 1, 2
- bile acid 7alpha-dehydroxylation: 1, 1
- Lipoic acid metabolism: 1, 1
- citrate lyase activation: 1, 1
- Ethylbenzene degradation: 1, 8
- Clavulanic acid biosynthesis: 1, 2
- 4-hydroxymandelate degradation: 1, 1
- Dioxin degradation: 1, 1
- mycinamicin biosynthesis: 1, 1
- phenazine-1-carboxylate biosynthesis: 1, 1
- enterobacterial common antigen biosynthesis: 1, 1
- sulfide oxidation III (persulfide dioxygenase): 1, 1
- L-lysine biosynthesis I: 1, 0
- iron reduction and absorption: 1, 0
- mevalonate pathway II (archaea): 1, 0
- type IV lipoteichoic acid biosynthesis (S. pneumoniae): 1, 0
- poly(ribitol phosphate) wall teichoic acid biosynthesis I (B. subtilis): 1, 0

Biomass reaction Biomass Reaction: 0.4 Protein biosynthesis + 0.15 RNA transcription + 0.05 DNA replication + 0.05 Lipid + 0.2 Cell Wall polymer + 0.2 Cofactor Pool + 20 H2O + 20 ATP => Biomass + 20 ADP + 20 Phosphate